UDP-alpha-D-glucuronate biosynthesis in Bifidobacterium tibiigranuli

Class: Nucleotide-sugar biosynthesis. Proteins placed by automatic annotation (unreviewed entries).

Sub-pathway: UDP-alpha-D-glucuronate from UDP-alpha-D-glucose
Step 1 of 1: UDP-glucose 6-dehydrogenase (EC 1.1.1.22). Genes: DDE84_09720 (A0A5N6S7H1)
  UDP-alpha-D-glucose + 2 NAD(+) + H2O = UDP-alpha-D-glucuronate + 2 NADH + 3 H(+) [RHEA:23596]
